UMP biosynthesis via de novo pathway in Gloeobacter violaceus PCC 7421

Class: Pyrimidine metabolism. Proteins placed by automatic annotation (unreviewed entries).

Sub-pathway: (S)-dihydroorotate from bicarbonate
Step 1 of 3: carbamoyl-phosphate synthase (glutamine-hydrolyzing) (EC 6.3.5.5); glutaminase (EC 3.5.1.2). Genes: carA (gll3543, Q7NFI2)
  hydrogencarbonate + L-glutamine + 2 ATP + H2O = carbamoyl phosphate + L-glutamate + 2 ADP + phosphate + 2 H(+) [RHEA:18633]
  L-glutamine + H2O = L-glutamate + NH4(+) [RHEA:15889]
Step 1 of 3: carbamoyl-phosphate synthase (glutamine-hydrolyzing) (EC 6.3.5.5); carbamoyl-phosphate synthase (ammonia) (EC 6.3.4.16). Genes: carB (gll1769, Q7NJR3)
  hydrogencarbonate + L-glutamine + 2 ATP + H2O = carbamoyl phosphate + L-glutamate + 2 ADP + phosphate + 2 H(+) [RHEA:18633]
  hydrogencarbonate + NH4(+) + 2 ATP = carbamoyl phosphate + 2 ADP + phosphate + 2 H(+) [RHEA:18029]

Sub-pathway: UMP from orotate
Step 1 of 2: orotate phosphoribosyltransferase (EC 2.4.2.10). Genes: pyrE (gll4276, Q7NDF9)
  orotidine 5'-phosphate + diphosphate = orotate + 5-phospho-alpha-D-ribose 1-diphosphate [RHEA:10380]
Step 2 of 2: orotidine-5'-phosphate decarboxylase (EC 4.1.1.23); orotate phosphoribosyltransferase (EC 2.4.2.10). Genes: pyrE (glr1079, Q7NLP2)
  orotidine 5'-phosphate + H(+) = UMP + CO2 [RHEA:11596]
  orotidine 5'-phosphate + diphosphate = orotate + 5-phospho-alpha-D-ribose 1-diphosphate [RHEA:10380]
